MapMan bin: Coenzyme metabolism > thiamine pyrophosphate biosynthesis
Species: Amborella trichopoda
Database: MapMan bin assignment (PLAZA 5.0)
Identifier: 7.2
Parent bin: Coenzyme metabolism
Child terms with annotated genes: Coenzyme metabolism > thiamine pyrophosphate biosynthesis > hydroxymethylpyrimidine diphosphate biosynthesis (3); Coenzyme metabolism > thiamine pyrophosphate biosynthesis > thiazole biosynthesis (2); Coenzyme metabolism > thiamine pyrophosphate biosynthesis > thiamine diphosphokinase (1)

Coenzyme metabolism > thiamine pyrophosphate biosynthesis > hydroxymethylpyrimidine diphosphate biosynthesis (3):
ATR0564G389 ATR0787G107 ATR1136G209

Coenzyme metabolism > thiamine pyrophosphate biosynthesis > thiazole biosynthesis (2):
- ATR0686G081
- ATR0787G198

Coenzyme metabolism > thiamine pyrophosphate biosynthesis > thiamine diphosphokinase (1):
ATR0693G457
